N-acetylneuraminate degradation in Bacteroides nordii CL02T12C05

Class: Amino-sugar metabolism. Proteins placed by automatic annotation (unreviewed entries).

Sub-pathway: D-fructose 6-phosphate from N-acetylneuraminate
Step 3 of 5: N-acylglucosamine-6-phosphate 2-epimerase (EC 5.1.3.9). Genes: HMPREF1068_00335 (I8XX43)
  an N-acyl-D-glucosamine 6-phosphate = an N-acyl-D-mannosamine 6-phosphate [RHEA:23932]
Step 5 of 5: glucosamine-6-phosphate deaminase (EC 3.5.99.6). Genes: nagB (HMPREF1068_01203, I9S7E3)
  alpha-D-glucosamine 6-phosphate + H2O = beta-D-fructose 6-phosphate + NH4(+) [RHEA:12172]
